# Ascorbate and aldarate metabolism - Bacteroides thetaiotaomicron VPI-5482
KEGG pathway bth00053
Organism: Bacteroides thetaiotaomicron VPI-5482 (Prokaryotes > Bacteria > Bacteroidota > Bacteroides)
Projected from a reference pathway through KEGG orthologs, so not all of it need apply to this organism.
Class: Metabolism > Carbohydrate metabolism

[UDP-GlcA/GalA biosynthesis, UDP-Glc => UDP-GlcA => UDP-GalA (module M00999, complete in this genome)]
1) UDP-glucose => UDP-glucuronate. UDP-glucose + H2O + 2 NAD+ <=> UDP-glucuronate + 2 NADH + 2 H+ (R00286, EC 1.1.1.22). Catalysed by UDPglucose 6-dehydrogenase: BT_0379, BT_0599, BT_0829, BT_1341.
2) UDP-glucuronate <=> UDP-D-galacturonate (R01385, EC 5.1.3.6). Catalysed by UDP-glucuronate 4-epimerase: BT_0380, BT_0600, BT_1342.

[Further reactions]
L-Ribulose 5-phosphate <=> D-Xylulose 5-phosphate (R05850, EC 5.1.3.4). Catalysed by L-ribulose-5-phosphate 4-epimerase: BT_0353.
L-Galactose => L-Galactono-1,5-lactone. L-Galactose + NADP+ <=> L-Galactono-1,5-lactone + NADPH + H+ (R12156, EC 1.1.1.-). Catalysed by L-galactose 1-dehydrogenase (NADP+): BT_3614.
L-Galactono-1,5-lactone => L-Galactonate. L-Galactono-1,5-lactone + H2O <=> L-Galactonate (R12155, EC 3.1.1.-). Catalysed by L-galactono-1,5-lactonase: BT_3615.
L-Galactonate => D-Tagaturonate. L-Galactonate + NAD+ <=> D-Tagaturonate + NADH + H+ (R12146, EC 1.1.1.414). Catalysed by L-galactonate 5-dehydrogenase: BT_3617.

[Modules complete in this genome]
UDP-GlcA/GalA biosynthesis, UDP-Glc => UDP-GlcA => UDP-GalA (M00999)
